DNA damage response > DNA damage sensing and signalling > ATR pathway > 9-1-1 DNA damage sensor complex > component HUS1
Chenopodium quinoa, MapMan bin assignment (MapMan store resource 546)

Identifier: 14.1.2.1.3
Parent bin: DNA damage response > DNA damage sensing and signalling > ATR pathway > 9-1-1 DNA damage sensor complex

Genes assigned to this bin (2):
- aur62002633-ra
- aur62030047-ra
